Pathway: Cornified envelope formation - Anolis sagrei ordinatus (Brown anole)
KEGG pathway asao04382
Organism: Anolis sagrei ordinatus (Brown anole) (Eukaryotes > Animals > Reptiles > Squamata)
Derived from the reference map by orthology, which does not show that the pathway is active here.
Class: Organismal Systems > Development and regeneration

## Interactions and regulation (reference wiring, genes placed by orthology)
Key: -> activation, -| inhibition, => induced expression, =| repressed expression, --- binding, -+- dissociation, ..> indirect effect, -/- lost interaction, ... state change.
Ultra-long-chain omega-hydroxy fatty acid --- the complex of 132768373 [KRT2] + 132774788 [DSG2]/132774787 [DSG4]

## Genes
SPTLC2 (132763951): serine palmitoyltransferase 2 isoform X1 [K00654; EC 2.3.1.50]
SPTLC1 (132767269): serine palmitoyltransferase 1 [K00654; EC 2.3.1.50]
SPTLC3 (132781646): LOW QUALITY PROTEIN: serine palmitoyltransferase 3 [K00654; EC 2.3.1.50]
UGCG (132765417): ceramide glucosyltransferase [K00720; EC 2.4.1.80]
GBA1 (132764125): lysosomal acid glucosylceramidase [K01201; EC 3.2.1.45]
132764137: lysosomal acid glucosylceramidase-like [K01201; EC 3.2.1.45]
132764528: lysosomal acid glucosylceramidase-like [K01201; EC 3.2.1.45]
132764607: lysosomal acid glucosylceramidase-like [K01201; EC 3.2.1.45]
FURIN (132762460): furin [K01349; EC 3.4.21.75]
132761299: calpain-1 catalytic subunit-like [K01367; EC 3.4.22.52]
132761300: calpain-1 catalytic subunit [K01367; EC 3.4.22.52]
CAPN1 (132764284): calpain-1 catalytic subunit [K01367; EC 3.4.22.52]
BLMH (132763310): bleomycin hydrolase [K01372; EC 3.4.22.40]
PADI2 (132764735): protein-arginine deiminase type-2 [K01481; EC 3.5.3.15]
132764736: protein-arginine deiminase type-3-like [K01481; EC 3.5.3.15]
HAL (132776077): histidine ammonia-lyase isoform X1 [K01745; EC 4.3.1.3]
PPP2R1A (132780269): serine/threonine-protein phosphatase 2A 65 kDa regulatory subunit A alpha isoform [K03456]
PPP2R2B (132768836): serine/threonine-protein phosphatase 2A 55 kDa regulatory subunit B beta isoform isoform X1 [K04354]
PPP2R2D (132771060): serine/threonine-protein phosphatase 2A 55 kDa regulatory subunit B delta isoform [K04354]
PPP2R2C (132776409): protein phosphatase 2, regulatory subunit B, gamma isoform X1 [K04354]
PPP2R2A (132782449): serine/threonine-protein phosphatase 2A 55 kDa regulatory subunit B alpha isoform isoform X1 [K04354]
PPP2CB (132768146): serine/threonine-protein phosphatase 2A catalytic subunit beta isoform [K04382; EC 3.1.3.16]
PPP2CA (132768883): serine/threonine-protein phosphatase 2A catalytic subunit alpha isoform isoform X1 [K04382; EC 3.1.3.16]
KDSR (132774530): 3-ketodihydrosphingosine reductase [K04708; EC 1.1.1.102]
TGM1 (132777599): protein-glutamine gamma-glutamyltransferase K [K05619; EC 2.3.2.13]
132772624: protein-glutamine gamma-glutamyltransferase E-like [K05620; EC 2.3.2.13]
132772626: protein-glutamine gamma-glutamyltransferase E-like [K05620; EC 2.3.2.13]
132772628: protein-glutamine gamma-glutamyltransferase E-like [K05620; EC 2.3.2.13]
132772913: protein-glutamine gamma-glutamyltransferase E-like [K05620; EC 2.3.2.13]
132772630: uncharacterized protein LOC132772630 [K05622; EC 2.3.2.13]
ABCA12 (132778433): glucosylceramide transporter ABCA12 [K05646]
TJP1 (132762618): tight junction protein 1 [K05701]
CLDN20 (132761075): claudin-20 [K06087]
CLDN2 (132762921): claudin-2 [K06087]
132763315: claudin-3-like [K06087]
CLDN3 (132763316): claudin-3 [K06087]
132763317: claudin-4-like [K06087]
132763882: claudin-9-like [K06087]
CLDN19 (132764713): claudin-19 [K06087]
132764913: claudin-16-like [K06087]
CLDN23 (132766510): claudin-23 [K06087]
CLDN16 (132769823): claudin-16 [K06087]
CLDN18 (132769870): claudin-18 [K06087]
CLDN14 (132770017): claudin-14 [K06087]
132770021: claudin-8-like [K06087]
132770022: claudin-8-like [K06087]
CLDN34 (132770231): claudin-34 [K06087]
CLDN1 (132770369): claudin-1 [K06087]
CLDN11 (132770511): claudin-11 [K06087]
132770827: claudin-15-like isoform X1 [K06087]
CLDN10 (132771448): claudin-10 [K06087]
132775454: putative claudin-24 [K06087]
CLDN7 (132777534): claudin-7 [K06087]
CLDN15 (132777686): claudin-15 [K06087]
132777994: claudin-9-like [K06087]
132777995: claudin-4-like [K06087]
CLDN12 (132778864): claudin-12 [K06087]
CLDN5 (132781597): claudin-5 [K06087]
132782520: claudin-22-like [K06087]
OCLN (132767097): occludin [K06088]
132781735: occludin [K06088]
COL4A5 (132762953): collagen type IV alpha [K06237]
132763216: collagen type IV alpha [K06237]
COL4A3 (132770663): collagen type IV alpha [K06237]
COL4A4 (132770664): collagen type IV alpha [K06237]
COL4A2 (132781053): collagen type IV alpha [K06237]
COL4A1 (132781061): collagen type IV alpha [K06237]
LAMA5 (132772769): laminin, alpha 3/5 [K06240]
LAMA3 (132773489): laminin, alpha 3/5 [K06240]
LAMB3 (132773586): laminin, beta 3 [K06244]
LAMC2 (132774399): laminin, gamma 2 [K06246]
ITGA6 (132776933): integrin alpha-6 isoform X1 [K06485]
ITGB4 (132768608): integrin beta-4 isoform X1 [K06525]
132774788: desmoglein 2 [K07597]
132774787: desmoglein 4 [K07599]
COL17A1 (132770921): collagen type XVII alpha [K07603]
132778235: keratin, type I cytoskeletal 14-like [K07604]
132778238: keratin, type I cytoskeletal 10-like [K07604]
132778245: keratin, type I cytoskeletal 12-like [K07604]
132778252: keratin, type I cytoskeletal 47 kDa-like [K07604]
132768373: keratin, type II cytoskeletal 3-like [K07605]
PRSS8 (132777747): prostasin [K08664; EC 3.4.21.-]
132778006: prostasin [K08664; EC 3.4.21.-]
ST14 (132782429): suppressor of tumorigenicity 14 protein [K08670; EC 3.4.21.109]
PCSK6 (132762474): proprotein convertase subtilisin/kexin type 6 [K08672; EC 3.4.21.-]
EPHX2 (132761640): bifunctional epoxide hydrolase 2 [K08726; EC 3.3.2.10, 3.1.3.76]
SLC27A4 (132763572): long-chain fatty acid transport protein 4 [K08745; EC 6.2.1.-]
SLC27A1 (132768197): long-chain fatty acid transport protein 1 [K08745; EC 6.2.1.-]
JUP (132778231): junction plakoglobin [K10056]
ELOVL1 (132773813): elongation of very long chain fatty acids protein 1 [K10247; EC 2.3.1.199]
ELOVL4 (132760756): elongation of very long chain fatty acids protein 4 [K10249; EC 2.3.1.199]
DSP (132774575): desmoplakin [K10381]
DST (132760698): dystonin [K10382]
EVPL (132768593): envoplakin [K10383]
PPL (132781970): periplakin [K10386]
PKP1 (132773327): plakophilin 1 [K10387]
PLEC (132773566): plectin [K10388]
PPP2R3C (132765057): serine/threonine-protein phosphatase 2A regulatory subunit B'' subunit gamma [K11583]
PPP2R3A (132770778): serine/threonine-protein phosphatase 2A regulatory subunit B'' subunit alpha isoform X1 [K11583]
PPP2R3B (132771626): serine/threonine-protein phosphatase 2A regulatory subunit B'' subunit beta isoform X1 [K11583]
PPP2R5E (132761402): serine/threonine-protein phosphatase 2A 56 kDa regulatory subunit epsilon isoform isoform X1 [K11584]
PPP2R5A (132761439): serine/threonine-protein phosphatase 2A 56 kDa regulatory subunit alpha isoform [K11584]
PPP2R5D (132761519): serine/threonine-protein phosphatase 2A 56 kDa regulatory subunit delta isoform isoform X1 [K11584]
PPP2R5C (132762327): serine/threonine-protein phosphatase 2A 56 kDa regulatory subunit gamma isoform isoform X1 [K11584]
PPP2R5B (132764063): serine/threonine-protein phosphatase 2A 56 kDa regulatory subunit beta isoform [K11584]
PKP2 (132775678): plakophilin 2 [K12642]
ABHD5 (132778656): 1-acylglycerol-3-phosphate O-acyltransferase ABHD5 [K13699; EC 2.3.1.51]
COL7A1 (132769307): collagen type VII alpha [K16628]
132773752: omega-hydroxyceramide transacylase-like isoform X1 [K16813; EC 2.3.1.296]
GBA2 (132766795): non-lysosomal glucosylceramidase [K17108; EC 3.2.1.45]
S100A10 (132764214): protein S100-A10 [K17274]
132768002: ultra-long-chain fatty acid omega-hydroxylase-like isoform X1 [K17731; EC 1.14.14.177]
132768003: ultra-long-chain fatty acid omega-hydroxylase-like isoform X1 [K17731; EC 1.14.14.177]
132777569: hydroperoxide isomerase ALOXE3-like [K18684; EC 4.2.1.152, 5.4.4.7]
132777570: hydroperoxide isomerase ALOXE3-like [K18684; EC 4.2.1.152, 5.4.4.7]
132777571: hydroperoxide isomerase ALOXE3-like [K18684; EC 4.2.1.152, 5.4.4.7]
132777572: hydroperoxide isomerase ALOXE3-like [K18684; EC 4.2.1.152, 5.4.4.7]
132777573: hydroperoxide isomerase ALOXE3-like [K18684; EC 4.2.1.152, 5.4.4.7]
132777574: arachidonate 12-lipoxygenase, 12R-type-like [K18684; EC 4.2.1.152, 5.4.4.7]
132777575: polyunsaturated fatty acid lipoxygenase ALOX15B-like [K18684; EC 4.2.1.152, 5.4.4.7]
132777576: polyunsaturated fatty acid lipoxygenase ALOX15B-like [K18684; EC 4.2.1.152, 5.4.4.7]
132779184: hydroperoxide isomerase ALOXE3-like [K18684; EC 4.2.1.152, 5.4.4.7]
132779297: hydroperoxide isomerase ALOXE3-like [K18684; EC 4.2.1.152, 5.4.4.7]
132764221: protein S100-A7-like [K21128]
132764595: protein MRP-126-like [K21128]
S100A1 (132764462): protein S100-A1 [K23758]
132764112: protein S100-A5 [K23762]
132764460: protein S100-A6 [K23764]
132764114: protein S100-A11/13 [K23765]
S100A16 (132764113): protein S100-A16 [K23768]
CERS3 (132762562): ceramide synthase 3 isoform X1 [K24622; EC 2.3.1.297, 2.3.1.298]
132764499: small proline-rich protein [K28331]
132764526: kazrin [K28344]
PKP3 (132771730): plakophilin 3 [K28841]
